A KEGG organism pathway
Organism: Bifidobacterium indicum (Prokaryotes > Bacteria > Actinomycetota > Bifidobacterium)
Projected from a reference pathway through KEGG orthologs, so not all of it need apply to this organism.

Interactions and regulation (reference wiring, genes placed by orthology):
* Key: -> activation, -| inhibition, => induced expression, =| repressed expression, --- binding, -+- dissociation, ..> indirect effect, -/- lost interaction, ... state change.
* BINDI_0960 [luxS] is linked to R-THMF (relation type not given)
* BINDI_0438 [nisK] -> BINDI_0437 [nisR] (phosphorylation)
* BINDI_0437 [nisR] => BINDI_0438 [nisK]; BINDI_0437 [nisR]; BINDI_0434 [nisF]; BINDI_0435 [nisE]; BINDI_0436 [nisG]

Genes:
* BINDI_0960: S-ribosylhomocysteinase LuxS [K07173; EC 4.4.1.21]
* BINDI_1310: anthranilate synthase component I [K01657; EC 4.1.3.27]
* BINDI_1309: anthranilate synthase component II [K01658; EC 4.1.3.27]
* BINDI_1147: 3-deoxy-7-phosphoheptulonate synthase [K01626; EC 2.5.1.54]
* BINDI_1148: 3-deoxy-7-phosphoheptulonate synthase [K01626; EC 2.5.1.54]
* BINDI_0131: RCC1 repeat-containing protein [K20276]
* BINDI_0684: long-chain-fatty-acid-CoA ligase [K01897; EC 6.2.1.3]
* BINDI_0557: long-chain-fatty-acid--CoA ligase [K01897; EC 6.2.1.3]
* BINDI_0273: Transcription regulator, crp family [K10914]
* BINDI_0449: ABC transporter, substrate-binding protein, family 5 [K15580]
* BINDI_0450: ABC-type transpoter [K15580]
* BINDI_0999: ABC superfamily transporter [K15580]
* BINDI_0451: peptide ABC transporter permease [K15581]
* BINDI_0452: binding-protein-dependent transport systems inner membrane component [K15582]
* BINDI_0453: dipeptide ABC transporter ATP-binding protein [K10823]
* BINDI_0966: peptide/nickel ABC transporter substrate-binding protein [K02035]
* BINDI_1217: ABC superfamily ATP binding cassette transporter solute-binding protein [K02035]
* BINDI_0965: peptide ABC transporter substrate-binding protein [K02033]
* BINDI_0964: peptide ABC transporter substrate-binding protein [K02034]
* BINDI_0963: oligopeptide transport protein of the ABC superfamily, ATP-binding component [K02031]
* BINDI_0962: oligopeptide/dipeptide uptake family ABC transporter, ATP-binding protein [K02032]
* BINDI_1363: membrane protein OxaA [K03217]
* BINDI_1165: preprotein translocase subunit SecE [K03073]
* BINDI_0636: preprotein translocase subunit SecG [K03075]
* BINDI_1080: protein translocase subunit SecY [K03076]
* BINDI_0618: putative preprotein translocase subunit [K03210]
* BINDI_0480: preprotein translocase subunit SecA [K03070; EC 7.4.2.8]
* BINDI_1281: FtsY signal recognition particle [K03110]
* BINDI_0213: signal recognition particle protein [K03106; EC 3.6.5.4]
* BINDI_0438: integral membrane sensor signal transduction histidine kinase [K20487; EC 2.7.13.3]
* BINDI_0437: two component transcriptional regulator [K20488]
* BINDI_0434: mutacin ABC transporter, ATP-binding protein MutF [K20490]
* BINDI_0435: putative periplasmic [K20491]
* BINDI_0436: bacteriocin ABC transporter [K20492]

This pathway is Quorum sensing - Bifidobacterium indicum.
KEGG pathway bii02024
Class: Cellular Processes > Cellular community - prokaryotes

Quorum sensing (QS) is a regulatory system that allows bacteria to share information about cell density and adjust gene expression accordingly. All QS bacteria produce and release chemical signal molecules called autoinducers (AIs) that increase in concentration as a function of cell density. The most commonly studied AIs belong to one of the following three categories: acylated homoserine lactones, also referred to as AI-1, used by Gram-negative bacteria; peptide signals, used by Gram-positive bacteria; and AI-2, used by both Gram-negative and Gram-positive bacteria. QS can be divided into at least 4 steps: production of AIs by the bacterial cell; release of AIs, either actively or passively, into the surrounding environment; recognition of AIs by specific receptors; and leading to changes in gene regulation once they exceed a threshold concentration. The processes controlled by QS include virulence, competence, conjugation, antibiotic production, motility, sporulation, and biofilm formation.
